L-tryptophan biosynthesis in Pseudobacter ginsenosidimutans

Class: Amino-acid biosynthesis. Proteins placed by automatic annotation (unreviewed entries).

Sub-pathway: L-tryptophan from chorismate
Step 2 of 5: anthranilate phosphoribosyltransferase (EC 2.4.2.18). Genes: trpD (EV199_5272, A0A4Q7MI09)
  N-(5-phospho-beta-D-ribosyl)anthranilate + diphosphate = 5-phospho-alpha-D-ribose 1-diphosphate + anthranilate [RHEA:11768]
Step 3 of 5: phosphoribosylanthranilate isomerase (EC 5.3.1.24). Genes: trpF (EV199_5270, A0A4Q7MFE1)
  N-(5-phospho-beta-D-ribosyl)anthranilate = 1-(2-carboxyphenylamino)-1-deoxy-D-ribulose 5-phosphate [RHEA:21540]
Step 4 of 5: indole-3-glycerol-phosphate synthase (EC 4.1.1.48). Genes: EV199_5271 (A0A4Q7MGW0)
  1-(2-carboxyphenylamino)-1-deoxy-D-ribulose 5-phosphate + H(+) = (1S,2R)-1-C-(indol-3-yl)glycerol 3-phosphate + CO2 + H2O [RHEA:23476]
Step 5 of 5: tryptophan synthase (EC 4.2.1.20). Genes: trpB (EV199_5269, A0A4Q7MF61), trpA (EV199_5268, A0A4Q7MFI4)
  (1S,2R)-1-C-(indol-3-yl)glycerol 3-phosphate + L-serine = D-glyceraldehyde 3-phosphate + L-tryptophan + H2O [RHEA:10532]
